EMBL GEMs Geobacter lovleyi SZ: Anaplerotic Reactions
Organism: Geobacter lovleyi SZ
4 reactions and 5 genes.
The model file names no subsystems; reactions are grouped by the subsystem or pathway that their identifiers have in BiGG, VMH, KEGG or MetaCyc, so a group may be only a fragment of its pathway.

1. Malic enzyme (NADP) (ME2), EC 1.1.1.40
   L-Malate + Nicotinamide adenine dinucleotide phosphate → CO2 + Nicotinamide adenine dinucleotide phosphate - reduced + Pyruvate  (cytosol)
   Genes: WP_012469332.1

2. Inorganic diphosphatase (PPA), EC 3.6.1.1
   H2O + Diphosphate → H+ + 2 Phosphate  (cytosol)
   Genes: WP_012468675.1 or WP_012470668.1 or WP_041243165.1

3. Inorganic triphosphatase (PPA2), EC 3.6.1.25
   H2O + Inorganic triphosphate → H+ + Phosphate + Diphosphate  (cytosol)
   Genes: WP_012468675.1 or WP_012470668.1 or WP_041243165.1

4. Phosphoenolpyruvate carboxykinase (PPCK), EC 4.1.1.49
   ATP + Oxaloacetate → ADP + CO2 + Phosphoenolpyruvate  (cytosol)
   Genes: WP_012471485.1